EMBL GEMs Caloramator proteoclasticus DSM 10124: Exchange and demand reactions
Organism: Caloramator proteoclasticus DSM 10124
143 reactions.

Boundary reactions, extracellular space, both ways: D-Glucose; H2O; H+; 2 Hydroxymethyl phenol; 2-Oxobutanoate; 2-Phosphoglycolate; L-Leucine; 3'-AMP; 3'-cmp; 3'-GMP; 3-Methylbutanoic acid; 3'-UMP; 4-Hydroxybenzoate; L-Alanine; Chloride; 5-Methylthio-D-ribose; Dextrin; Acetoacetate; Acetaldehyde; Acetate; Choline; Phosphate; Riboflavin; Ammonium; Adenine; Agmatine; L-Malate; D-Alanyl-D-alanine; D-Alanine; L-Serine; L-Threonine; L-Arginine; Allantoin; Cys-Gly; Maltose; Maltotriose; Starch n=1200 repeat units (300 repeat units amylose, 900 repeat units amylopectin, corresponds to potatoe starch); Amylose (n=300 repeat units, alpha-1,4-glc); D Arabinose; Fe3+; Arbutin; L-Lysine; Ornithine; L-Aspartate; Potassium; L-Proline; Cellobiose; Methanol; Alpha Methyl D glucoside; Beta Methylglucoside; Butyrate (n-C4:0); Benzoate; Calcium; 1,5-Diaminopentane; Choline sulfate; Citrate; Magnesium; Mn2+; Co2+; Zinc; Succinate; Formate; Oxalate; CO2; Cu2+; O2; L-Glutamate; Cytidine; Deoxycytidine; D-Lactate; Deoxyribose; Ethanolamine; Ethanol; H2; Fe2+; D-Fructose; Fumarate; Sn-Glycero-3-phosphoethanolamine; D-Glucosamine; D-Gluconate; D-Glucuronate; Glycolate; Glycogen (n=1500 repeat units) (glc alpha 1,4/6 glc); Glycerol; Guanine; Hydrogen sulfide; L-Histidine; 4-Hydroxyphenylacetate; Hydroquinone; Hypoxanthine; L-Isoleucine; Lactose; L-Lactate; Maltoheptaose; D-Mannose; Two linked disacharide pentapeptide murein units (uncrosslinked, middle of chain); Two disacharide linked murein units, pentapeptide crosslinked tetrapeptide (A2pm->D-ala) (middle of chain); Two disacharide linked murein units, pentapeptide corsslinked tripeptide (A2pm->A2pm) (middle of chain); Three linked disacharide pentapeptide murein units (uncrosslinked, middle of chain); Three disacharide linked murein units (pentapeptide crosslinked tetrapeptide (A2pm->D-ala) tetrapeptide corsslinked tetrapeptide (A2pm->D-ala)) (middle of chain); Two disacharide linked murein units, tetrapeptide corsslinked tetrapeptide (A2pm->D-ala) (middle of chain); Three disacharide linked murein units (tetrapeptide crosslinked tetrapeptide (A2pm->D-ala) & tetrapeptide corsslinked tetrapeptide (A2pm->D-ala)) (middle of chain); Two linked disacharide pentapeptide and tetrapeptide murein units (uncrosslinked, middle of chain); Two linked disacharide tetrapeptide murein units (uncrosslinked, middle of chain); Two linked disacharide tetrapeptide and tripeptide murein units (uncrosslinked, middle of chain); Two linked disacharide pentapeptide and tripeptide murein units (uncrosslinked, middle of chain); L-Methionine; Molybdate; Undecaprenyl-diphospho-N-acetylmuramoyl-(N-acetylglucosamine)-L-ala-D-glu-meso-2,6-diaminopimeloyl-D-ala-D-ala; Undecaprenyl diphosphate; Nitrous oxide; Nitrogen; Nicotinate; Nicotinamide; Nitrite; Nitrate; Uridine; Phenylacetic acid; (R)-Pantothenate; Propionate (n-C3:0); O-Phospho-L-serine; Putrescine; Pullulan (n=1200 repeat units, alpha-1,4 and alph-1,6 bounds); Pyruvate; Sulfate; L-Valine; Raffinose; Ribitol; Spermidine; Urea; Salicin; Sulfur; Sucrose; Thymidine; Thymine; Toluene; Trehalose; Undecaprenyl phosphate; Uracil.
Boundary reactions, cytosol, leaves the system: 2-Octaprenyl-6-hydroxyphenol; 4-Hydroxy-benzyl alcohol; Bis-molybdopterin guanine dinucleotide; Siroheme.